Organism: Zoysia japonica ssp. nagirizaki
Source: MapMan bin assignment (PLAZA 5.0)

Genes assigned to this bin (1):
- Zjn_sc00050.1.g00510.1.am.mk

MapMan bin: Cell cycle organisation > DNA replication > initiation > CDC45-recruitment factor (MCM10)
Identifier: 13.2.2.3
Parent bin: Cell cycle organisation > DNA replication > initiation
